Phosphatidylethanolamine biosynthesis in Photobacterium aquimaris

Class: Phospholipid metabolism. Proteins placed by automatic annotation (unreviewed entries).

Sub-pathway: phosphatidylethanolamine from CDP-diacylglycerol
Step 2 of 2: phosphatidylserine decarboxylase (EC 4.1.1.65). Genes: psd_2 (PAQU9191_03530, A0A1Y6L191)
  a 1,2-diacyl-sn-glycero-3-phospho-L-serine + H(+) = a 1,2-diacyl-sn-glycero-3-phosphoethanolamine + CO2 [RHEA:20828]
